Peptidoglycan biosynthesis in Oenococcus kitaharae DSM 17330

Class: Cell wall biogenesis. Proteins placed by automatic annotation (unreviewed entries).

Member: D-alanine--D-alanine ligase (EC 6.3.2.4). Genes: ddl (OKIT_1754, G9WGK0)
  2 D-alanine + ATP = D-alanyl-D-alanine + ADP + phosphate + H(+) [RHEA:11224]
Member: UDP-N-acetylmuramate dehydrogenase (EC 1.3.1.98). Genes: murB (OKIT_0225, G9WHL1)
  UDP-N-acetyl-alpha-D-muramate + NADP(+) = UDP-N-acetyl-3-O-(1-carboxyvinyl)-alpha-D-glucosamine + NADPH + H(+) [RHEA:12248]
Member: glutamate racemase (EC 5.1.1.3). Genes: murI (OKIT_1746, G9WGJ2)
  L-glutamate = D-glutamate [RHEA:12813]
Member: UDP-N-acetylmuramoyl-L-alanine--D-glutamate ligase (EC 6.3.2.9). Genes: murD (OKIT_1320, G9WGZ5)
  UDP-N-acetyl-alpha-D-muramoyl-L-alanine + D-glutamate + ATP = UDP-N-acetyl-alpha-D-muramoyl-L-alanyl-D-glutamate + ADP + phosphate + H(+) [RHEA:16429]
Member: UDP-N-acetylglucosamine 1-carboxyvinyltransferase (EC 2.5.1.7). Genes: murA (OKIT_0591, G9WJ98)
  phosphoenolpyruvate + UDP-N-acetyl-alpha-D-glucosamine = UDP-N-acetyl-3-O-(1-carboxyvinyl)-alpha-D-glucosamine + phosphate [RHEA:18681]
Member: phospho-N-acetylmuramoyl-pentapeptide-transferase (EC 2.7.8.13). Genes: mraY (OKIT_1319, G9WGZ4)
  UDP-N-acetyl-alpha-D-muramoyl-L-alanyl-gamma-D-glutamyl-L-lysyl-D-alanyl-D-alanine + di-trans,octa-cis-undecaprenyl phosphate = Mur2Ac(oyl-L-Ala-gamma-D-Glu-L-Lys-D-Ala-D-Ala)-di-trans,octa-cis-undecaprenyl diphosphate + UMP [RHEA:21920]
Member: undecaprenyldiphospho-muramoylpentapeptide beta-N-acetylglucosaminyltransferase (EC 2.4.1.227). Genes: murG (OKIT_1321, G9WGZ6)
  Mur2Ac(oyl-L-Ala-gamma-D-Glu-L-Lys-D-Ala-D-Ala)-di-trans,octa-cis-undecaprenyl diphosphate + UDP-N-acetyl-alpha-D-glucosamine = beta-D-GlcNAc-(1->4)-Mur2Ac(oyl-L-Ala-gamma-D-Glu-L-Lys-D-Ala-D-Ala)-di-trans,octa-cis-undecaprenyl diphosphate + UDP + H(+) [RHEA:23192]
Member: UDP-N-acetylmuramate--L-alanine ligase (EC 6.3.2.8). Genes: murC (OKIT_1168, G9WJR7)
  UDP-N-acetyl-alpha-D-muramate + L-alanine + ATP = UDP-N-acetyl-alpha-D-muramoyl-L-alanine + ADP + phosphate + H(+) [RHEA:23372]
Member: UDP-N-acetylmuramoyl-tripeptide--D-alanyl-D-alanine ligase (EC 6.3.2.10). Genes: murF (OKIT_0209, G9WHJ5)
  D-alanyl-D-alanine + UDP-N-acetyl-alpha-D-muramoyl-L-alanyl-gamma-D-glutamyl-meso-2,6-diaminopimelate + ATP = UDP-N-acetyl-alpha-D-muramoyl-L-alanyl-gamma-D-glutamyl-meso-2,6-diaminopimeloyl-D-alanyl-D-alanine + ADP + phosphate + H(+) [RHEA:28374]
  UDP-N-acetyl-alpha-D-muramoyl-L-alanyl-gamma-D-glutamyl-L-lysine + D-alanyl-D-alanine + ATP = UDP-N-acetyl-alpha-D-muramoyl-L-alanyl-gamma-D-glutamyl-L-lysyl-D-alanyl-D-alanine + ADP + phosphate + H(+) [RHEA:16085]
Member: lipid II isoglutaminyl synthase (glutamine-hydrolyzing) (EC 6.3.5.13); glutaminase (EC 3.5.1.2). Genes: gatD (OKIT_0155, G9WEV9)
  beta-D-GlcNAc-(1->4)-Mur2Ac(oyl-L-Ala-gamma-D-Glu-L-Lys-D-Ala-D-Ala)-di-trans,octa-cis-undecaprenyl diphosphate + L-glutamine + ATP + H2O = beta-D-GlcNAc-(1->4)-Mur2Ac(oyl-L-Ala-D-isoglutaminyl-L-Lys-D-Ala-D-Ala)-di-trans,octa-cis-undecaprenyl diphosphate + L-glutamate + ADP + phosphate + H(+) [RHEA:57928]
  L-glutamine + H2O = L-glutamate + NH4(+) [RHEA:15889]
Member: lipid II isoglutaminyl synthase (glutamine-hydrolyzing) (EC 6.3.5.13). Genes: murT (OKIT_0154, G9WEV8)
  beta-D-GlcNAc-(1->4)-Mur2Ac(oyl-L-Ala-gamma-D-Glu-L-Lys-D-Ala-D-Ala)-di-trans,octa-cis-undecaprenyl diphosphate + L-glutamine + ATP + H2O = beta-D-GlcNAc-(1->4)-Mur2Ac(oyl-L-Ala-D-isoglutaminyl-L-Lys-D-Ala-D-Ala)-di-trans,octa-cis-undecaprenyl diphosphate + L-glutamate + ADP + phosphate + H(+) [RHEA:57928]
  beta-D-GlcNAc-(1->4)-Mur2Ac(oyl-L-Ala-gamma-D-Glu-L-Lys-D-Ala-D-Ala)-di-trans,octa-cis-undecaprenyl diphosphate + ATP = beta-D-GlcNAc-(1->4)-Mur2Ac(oyl-L-Ala-gamma-D-O-P-Glu-L-Lys-D-Ala-D-Ala)-di-trans,octa-cis-undecaprenyl diphosphate + ADP [RHEA:59488]
  beta-D-GlcNAc-(1->4)-Mur2Ac(oyl-L-Ala-gamma-D-O-P-Glu-L-Lys-D-Ala-D-Ala)-di-trans,octa-cis-undecaprenyl diphosphate + NH4(+) = beta-D-GlcNAc-(1->4)-Mur2Ac(oyl-L-Ala-D-isoglutaminyl-L-Lys-D-Ala-D-Ala)-di-trans,octa-cis-undecaprenyl diphosphate + phosphate + H(+) [RHEA:57932]
Other members. Genes: OKIT_0132 (G9WET6), OKIT_1553 (G9WG53)
